GMP biosynthesis in Bacteroides graminisolvens DSM 19988 = JCM 15093

Class: Purine metabolism. Proteins placed by automatic annotation (unreviewed entries).

Sub-pathway: GMP from XMP (L-Gln route)
Step 1 of 1: GMP synthase (glutamine-hydrolyzing) (EC 6.3.5.2). Genes: guaA (JCM15093_1491, A0A069D7Y9)
  XMP + L-glutamine + ATP + H2O = GMP + L-glutamate + AMP + diphosphate + 2 H(+) [RHEA:11680]
